DTMP biosynthesis via salvage pathway in Stappia sediminis

Class: Pyrimidine metabolism. Proteins placed by automatic annotation (unreviewed entries).

Sub-pathway: dTMP from thymine
Step 1 of 2: thymidine phosphorylase (EC 2.4.2.4); pyrimidine-nucleoside phosphorylase (EC 2.4.2.2). Genes: deoA (GR183_16115, A0A7X3LWP2)
  thymidine + phosphate = 2-deoxy-alpha-D-ribose 1-phosphate + thymine [RHEA:16037]
